One subsystem of EMBL GEMs Williamsia herbipolensis ARP1, a genome-scale metabolic model of Williamsia herbipolensis ARP1: 3 reactions.
The model file names no subsystems; reactions are grouped by the subsystem or pathway that their identifiers have in BiGG, VMH, KEGG or MetaCyc, so a group may be only a fragment of its pathway.

1. Galactose 1 phosphate uridylyltransferase, EC 2.7.7.64
   Alpha-D-Galactose 1-phosphate + H+ + UTP <=> Diphosphate + UDPgalactose  (cytosol)

2. Beta-glucuronidase (tryptophanyl)
   H2O + Tryptophanyl-beta-D-glucuronide => D-Glucuronate + H+ + L-Tryptophan  (cytosol)

3. Glucuronosyltransferase (tryptophanyl)
   L-Tryptophan + UDP-D-glucuronate <=> UDP + Tryptophanyl-beta-D-glucuronide  (cytosol)

Subsystem: Galactose metabolism